# O-Antigen nucleotide sugar biosynthesis - Gloeothece citriformis
KEGG pathway cyc00541
Organism: Gloeothece citriformis (Prokaryotes > Bacteria > Cyanobacteriota > Gloeothece)
The steps and any description are KEGG's general ones. This genome's genes are matched to them by orthology.
Class: Metabolism > Glycan biosynthesis and metabolism

## dTDP-L-Rha biosynthesis, Glc-1P => dTDP-L-Rha (module M00793, complete in this genome)
1) D-Glucose 1-phosphate => dTDP-glucose. dTTP + D-Glucose 1-phosphate <=> Diphosphate + dTDP-glucose (R02328, EC 2.7.7.24). Catalysed by glucose-1-phosphate thymidylyltransferase: PCC7424_1488.
2) dTDP-glucose => dTDP-4-oxo-6-deoxy-D-glucose. dTDP-glucose <=> dTDP-4-oxo-6-deoxy-D-glucose + H2O (R06513, EC 4.2.1.46). Catalysed by dTDP-glucose 4,6-dehydratase: PCC7424_1489.
3) dTDP-4-oxo-6-deoxy-D-glucose <=> dTDP-4-dehydro-beta-L-rhamnose (R06514, EC 5.1.3.13). Catalysed by dTDP-4-dehydrorhamnose 3,5-epimerase: PCC7424_1486.
4) dTDP-4-dehydro-beta-L-rhamnose => dTDP-L-rhamnose. dTDP-L-rhamnose + NADP+ <=> dTDP-4-dehydro-beta-L-rhamnose + NADPH + H+ (R02777, EC 1.1.1.133). Catalysed by dTDP-4-dehydrorhamnose reductase: PCC7424_1487, PCC7424_1563.

## GDP-L-Fuc biosynthesis, GDP-Man => GDP-L-Fuc (module M01016, complete in this genome)
1) GDP-mannose => GDP-4-dehydro-6-deoxy-D-mannose. GDP-mannose <=> GDP-4-dehydro-6-deoxy-D-mannose + H2O (R00888, EC 4.2.1.47). Catalysed by GDPmannose 4,6-dehydratase: PCC7424_3251, PCC7424_3395.
2) GDP-4-dehydro-6-deoxy-D-mannose => GDP-L-fucose. GDP-L-fucose + NADP+ <=> GDP-4-dehydro-6-deoxy-D-mannose + NADPH + H+ (R05692, EC 1.1.1.271). Catalysed by GDP-L-fucose synthase: PCC7424_3396.

## ADP-LDmanHep biosynthesis, sedoheptulose-7P => ADP-LDmanHep (module M00064, partly present)
1) Sedoheptulose 7-phosphate => D-glycero-beta-D-manno-Heptose 7-phosphate. Reaction R05645. No gene is listed for this step.
2) D-glycero-beta-D-manno-Heptose 7-phosphate => D-glycero-beta-D-manno-Heptose 1,7-bisphosphate. ATP + D-glycero-beta-D-manno-Heptose 7-phosphate <=> ADP + D-glycero-beta-D-manno-Heptose 1,7-bisphosphate (R05646, EC 2.7.1.167). Catalysed by D-glycero-beta-D-manno-heptose-7-phosphate kinase: PCC7424_0338.
3) D-glycero-beta-D-manno-Heptose 1,7-bisphosphate => D-glycero-beta-D-manno-Heptose 1-phosphate. D-glycero-beta-D-manno-Heptose 1,7-bisphosphate + H2O <=> D-glycero-beta-D-manno-Heptose 1-phosphate + Orthophosphate (R05647, EC 3.1.3.82). Catalysed by D-glycero-D-manno-heptose 1,7-bisphosphate phosphatase: PCC7424_2660.
4) D-glycero-beta-D-manno-Heptose 1-phosphate => ADP-D-glycero-beta-D-manno-heptose. ATP + D-glycero-beta-D-manno-Heptose 1-phosphate <=> Diphosphate + ADP-D-glycero-beta-D-manno-heptose (R05644, EC 2.7.7.70). Catalysed by D-glycero-beta-D-manno-heptose 1-phosphate adenylyltransferase: PCC7424_4960.
5) ADP-D-glycero-beta-D-manno-heptose => ADP-L-glycero-beta-D-manno-heptose. Reaction R05176. No gene is listed for this step.

## Further reactions
* UDP-glucose => UDP-glucuronate. UDP-glucose + H2O + 2 NAD+ <=> UDP-glucuronate + 2 NADH + 2 H+ (R00286, EC 1.1.1.22). Catalysed by UDPglucose 6-dehydrogenase: PCC7424_1850.
* D-glycero-alpha-D-manno-Heptose 1,7-bisphosphate => D-glycero-alpha-D-manno-Heptose 1-phosphate. D-glycero-alpha-D-manno-Heptose 1,7-bisphosphate + H2O <=> D-glycero-alpha-D-manno-Heptose 1-phosphate + Orthophosphate (R09771, EC 3.1.3.83). Catalysed by D-glycero-D-manno-heptose 1,7-bisphosphate phosphatase: PCC7424_2660.
* UDP-N-acetyl-alpha-D-glucosamine <=> UDP-N-acetyl-D-mannosamine (R00420, EC 5.1.3.14). Catalysed by UDP-N-acetylglucosamine 2-epimerase (non-hydrolysing): PCC7424_3438.
* D-Mannose 1-phosphate <=> GDP-mannose. GTP + D-Mannose 1-phosphate <=> Diphosphate + GDP-mannose (R00885, EC 2.7.7.13). Catalysed by mannose-1-phosphate guanylyltransferase: PCC7424_2951; mannose-1-phosphate guanylyltransferase / phosphomannomutase: PCC7424_0525.
* D-Glucose 1-phosphate <=> UDP-glucose. UTP + D-Glucose 1-phosphate <=> Diphosphate + UDP-glucose (R00289, EC 2.7.7.9). Catalysed by UTP---glucose-1-phosphate uridylyltransferase: PCC7424_1511.
* N-Acetyl-alpha-D-glucosamine 1-phosphate => UDP-N-acetyl-alpha-D-glucosamine. UTP + N-Acetyl-alpha-D-glucosamine 1-phosphate <=> Diphosphate + UDP-N-acetyl-alpha-D-glucosamine (R00416, EC 2.7.7.23). Catalysed by bifunctional UDP-N-acetylglucosamine pyrophosphorylase / glucosamine-1-phosphate N-acetyltransferase: PCC7424_5279.

## Modules complete in this genome
* dTDP-L-Rha biosynthesis, Glc-1P => dTDP-L-Rha (M00793)
* GDP-L-Fuc biosynthesis, GDP-Man => GDP-L-Fuc (M01016)
